A KEGG organism pathway
Organism: Staphylococcus argenteus (Prokaryotes > Bacteria > Bacilli > Staphylococcus)
Derived from the reference map by orthology, which does not show that the pathway is active here.

Reaction sequence 1 (genes listed for only part of it):
(1) Pyruvate => (R)-2-Methylmalate. Reaction R07399. No gene is listed for this step.
(2) (R)-2-Methylmalate <=> 2-Methylmaleate. (R)-2-Methylmalate <=> 2-Methylmaleate + H2O (R03896, EC 4.2.1.35). Catalysed by 3-isopropylmalate/(R)-2-methylmalate dehydratase large subunit: leuC (SAMSHR1132_18810); 3-isopropylmalate/(R)-2-methylmalate dehydratase small subunit: SAMSHR1132_18830.
(3) 2-Methylmaleate <=> D-erythro-3-Methylmalate. 2-Methylmaleate + H2O <=> D-erythro-3-Methylmalate (R03898, EC 4.2.1.35). Catalysed by 3-isopropylmalate/(R)-2-methylmalate dehydratase large subunit: leuC; 3-isopropylmalate/(R)-2-methylmalate dehydratase small subunit: SAMSHR1132_18830.
(4) D-erythro-3-Methylmalate <=> 2-Oxobutanoate. 2-Oxobutanoate + CO2 + NADH + H+ <=> D-erythro-3-Methylmalate + NAD+ (R00994, EC 1.1.1.85). Catalysed by 3-isopropylmalate dehydrogenase: SAMSHR1132_18800.

Further reactions:
  Pyruvate => (S)-2-Acetolactate. (S)-2-Acetolactate + CO2 <=> 2 Pyruvate (R00226, EC 2.2.1.6). Catalysed by acetolactate synthase I/II/III large subunit: SAMSHR1132_18760, SAMSHR1132_20380; acetolactate synthase I/III small subunit: SAMSHR1132_18770.
  (S)-2-Acetolactate => (R)-Acetoin. (S)-2-Acetolactate <=> (R)-Acetoin + CO2 (R02948, EC 4.1.1.5). Catalysed by acetolactate decarboxylase: SAMSHR1132_20370, SAMSHR1132_24160.
  Itaconate <=> Itaconyl-CoA. ATP + Itaconate + CoA <=> ADP + Orthophosphate + Itaconyl-CoA (R02404, EC 6.2.1.5). Catalysed by succinyl-CoA synthetase alpha subunit: SAMSHR1132_10890; succinyl-CoA synthetase beta subunit: SAMSHR1132_10880.

The pathway described above: C5-Branched dibasic acid metabolism - Staphylococcus argenteus
KEGG pathway suh00660
Class: Metabolism > Carbohydrate metabolism
